MapMan bin: Nutrient uptake > metal homeostasis > reduction-based strategy uptake > metal ion-chelate reductase (FRO)
Species: Capsicum annuum
Database: MapMan bin assignment (PLAZA 5.0)
Identifier: 25.4.1.1
Parent bin: Nutrient uptake > metal homeostasis > reduction-based strategy uptake

Genes assigned to this bin (9):
CAN.G126.21, CAN.G825.12, CAN.G78.107, CAN.G1379.26, CAN.G338.24, CAN.G78.108, CAN.G126.40, CAN.G78.103, CAN.G825.11
